Organism: Sulfurospirillum barnesii SES-3. Proteins placed by automatic annotation (unreviewed entries).

Member: D-alanine--D-alanine ligase (EC 6.3.2.4). Genes: ddl (Sulba_1214, I3XX34)
  2 D-alanine + ATP = D-alanyl-D-alanine + ADP + phosphate + H(+) [RHEA:11224]
Member: UDP-N-acetylmuramate dehydrogenase (EC 1.3.1.98). Genes: murB (Sulba_2477, I3Y0M0)
  UDP-N-acetyl-alpha-D-muramate + NADP(+) = UDP-N-acetyl-3-O-(1-carboxyvinyl)-alpha-D-glucosamine + NADPH + H(+) [RHEA:12248]
Member: UDP-N-acetylglucosamine 1-carboxyvinyltransferase (EC 2.5.1.7). Genes: murA (Sulba_1324, I3XXE1)
  phosphoenolpyruvate + UDP-N-acetyl-alpha-D-glucosamine = UDP-N-acetyl-3-O-(1-carboxyvinyl)-alpha-D-glucosamine + phosphate [RHEA:18681]
Member: UDP-N-acetylmuramate--L-alanine ligase (EC 6.3.2.8). Genes: Sulba_0547 (I3XV82)
  UDP-N-acetyl-alpha-D-muramate + L-alanine + ATP = UDP-N-acetyl-alpha-D-muramoyl-L-alanine + ADP + phosphate + H(+) [RHEA:23372]
Member: UDP-N-acetylmuramoyl-L-alanyl-D-glutamate--2,6-diaminopimelate ligase (EC 6.3.2.13). Genes: murE (Sulba_2053, I3XZF8)
  UDP-N-acetyl-alpha-D-muramoyl-L-alanyl-D-glutamate + meso-2,6-diaminopimelate + ATP = UDP-N-acetyl-alpha-D-muramoyl-L-alanyl-gamma-D-glutamyl-meso-2,6-diaminopimelate + ADP + phosphate + H(+) [RHEA:23676]
Member: peptidoglycan glycosyltransferase (EC 2.4.99.28). Genes: Sulba_1729 (I3XYJ3)
  [GlcNAc-(1->4)-Mur2Ac(oyl-L-Ala-gamma-D-Glu-L-Lys-D-Ala-D-Ala)](n)-di-trans,octa-cis-undecaprenyl diphosphate + beta-D-GlcNAc-(1->4)-Mur2Ac(oyl-L-Ala-gamma-D-Glu-L-Lys-D-Ala-D-Ala)-di-trans,octa-cis-undecaprenyl diphosphate = [GlcNAc-(1->4)-Mur2Ac(oyl-L-Ala-gamma-D-Glu-L-Lys-D-Ala-D-Ala)](n+1)-di-trans,octa-cis-undecaprenyl diphosphate + di-trans,octa-cis-undecaprenyl diphosphate + H(+) [RHEA:23708]
Member: phospho-N-acetylmuramoyl-pentapeptide-transferase (EC 2.7.8.13). Genes: mraY (Sulba_1933, I3XZ39)
  UDP-N-acetyl-alpha-D-muramoyl-L-alanyl-gamma-D-glutamyl-meso-2,6-diaminopimeloyl-D-alanyl-D-alanine + di-trans,octa-cis-undecaprenyl phosphate = di-trans,octa-cis-undecaprenyl diphospho-N-acetyl-alpha-D-muramoyl-L-alanyl-D-glutamyl-meso-2,6-diaminopimeloyl-D-alanyl-D-alanine + UMP [RHEA:28386]
Member: undecaprenyldiphospho-muramoylpentapeptide beta-N-acetylglucosaminyltransferase (EC 2.4.1.227). Genes: murG (Sulba_1743, I3XYK7)
  di-trans,octa-cis-undecaprenyl diphospho-N-acetyl-alpha-D-muramoyl-L-alanyl-D-glutamyl-meso-2,6-diaminopimeloyl-D-alanyl-D-alanine + UDP-N-acetyl-alpha-D-glucosamine = di-trans,octa-cis-undecaprenyl diphospho-[N-acetyl-alpha-D-glucosaminyl-(1->4)]-N-acetyl-alpha-D-muramoyl-L-alanyl-D-glutamyl-meso-2,6-diaminopimeloyl-D-alanyl-D-alanine + UDP + H(+) [RHEA:31227]
Other members. Genes: Sulba_0416 (I3XUW0), murJ (Sulba_1211, I3XX31), Sulba_1934 (I3XZ40)

Pathway: peptidoglycan biosynthesis (cell wall biogenesis) in Sulfurospirillum barnesii SES-3.
